XMP biosynthesis via de novo pathway in Aeromicrobium fastidiosum

Class: Purine metabolism. Proteins placed by automatic annotation (unreviewed entries).

Sub-pathway: XMP from IMP
Step 1 of 1: IMP dehydrogenase (EC 1.1.1.205). Genes: guaB (ESP62_014765, A0A641AIT7)
  IMP + NAD(+) + H2O = XMP + NADH + H(+) [RHEA:11708]
